Folate transport and metabolism - Gemella morbillorum
KEGG pathway gmo04981
Organism: Gemella morbillorum (Prokaryotes > Bacteria > Bacilli > Gemella)
Projected from a reference pathway through KEGG orthologs, so not all of it need apply to this organism.
Class: Organismal Systems > Digestive system

[Genes]
yqgN (NCTC11323_01493): 5-formyltetrahydrofolate cyclo-ligase family protein [K01934; EC 6.3.3.2]
folA (NCTC11323_00863): Dihydrofolate reductase [K00287; EC 1.5.1.3]
glyA (NCTC11323_00596): Pyridoxal-phosphate-dependent serine hydroxymethyltransferase [K00600; EC 2.1.2.1]
thyA (NCTC11323_00862): Thymidylate synthase [K00560; EC 2.1.1.45]
